# Tspan33
Organism: Mus musculus (translated from human by orthology)
Identifier: Q8R3S2
Protein name: Tetraspanin-33

Regulation collected from pathway and interaction resources:
Adam10 (Disintegrin and metalloproteinase domain-containing protein 10) acts on Tspan33 [Cellinker, IntAct; PMID 23035126, 23091066, 26686862]
Pdzd11 (PDZ domain-containing protein 11) activates Tspan33 [SIGNOR; PMID 30463011]
E2f4 (Transcription factor E2F4) regulates transcription of Tspan33 [HTRIdb; PMID 17531812]
Binding partners, no direction known: Tmem106c [HuRI, IntAct; PMID 32296183]